Organism: Segniliparus rotundus DSM 44985. Proteins placed by automatic annotation (unreviewed entries).

Sub-pathway: phosphatidylethanolamine from CDP-diacylglycerol
Step 2 of 2: phosphatidylserine decarboxylase (EC 4.1.1.65). Genes: psd (Srot_0401, D6ZBR1)
  a 1,2-diacyl-sn-glycero-3-phospho-L-serine + H(+) = a 1,2-diacyl-sn-glycero-3-phosphoethanolamine + CO2 [RHEA:20828]

Pathway: phosphatidylethanolamine biosynthesis (phospholipid metabolism) in Segniliparus rotundus DSM 44985.
